Ribosome 50S subunit in Coxiella burnetii Dugway 5J108-111

Genome GCF_000017105.1 (Gammaproteobacteria); 33 of 33 orthologous groups present.

- RplA, Ribosomal protein L1 (COG0081): CBUD_RS09320 (WP_005771615.1, 232 aa)
- RplB, Ribosomal protein L2 (COG0090): CBUD_RS09250 (WP_010957456.1, 275 aa)
- RplC, Ribosomal protein L3 (COG0087): CBUD_RS09265 (WP_011997290.1, 217 aa)
- RplD, Ribosomal protein L4 (COG0088): CBUD_RS09260 (WP_011997289.1, 206 aa)
- RplE, Ribosomal protein L5 (COG0094): CBUD_RS09205 (WP_010957461.1, 182 aa)
- RplF, Ribosomal protein L6P/L9E (COG0097): CBUD_RS09190 (WP_005771518.1, 178 aa)
- RplI, Ribosomal protein L9 (COG0359): CBUD_RS04665 (WP_032138403.1, 152 aa)
- RplJ, Ribosomal protein L10 (COG0244): CBUD_RS09315 (WP_005771616.1, 174 aa)
- RplK, Ribosomal protein L11 (COG0080): CBUD_RS09325 (WP_011997295.1, 145 aa)
- RplL, Ribosomal protein L7/L12 (COG0222): CBUD_RS09310 (WP_005771617.1, 126 aa)
- RplM, Ribosomal protein L13 (COG0102): CBUD_RS01275 (WP_005770421.1, 142 aa)
- RplN, Ribosomal protein L14 (COG0093): CBUD_RS09215 (WP_005771526.1, 122 aa)
- RplO, Ribosomal protein L15 (COG0200): CBUD_RS09170 (WP_010957463.1, 143 aa)
- RplP, Ribosomal protein L16/L10AE (COG0197): CBUD_RS09230 (WP_010957459.1, 137 aa)
- RplQ, Ribosomal protein L17 (COG0203): CBUD_RS09135 (WP_010957469.1, 126 aa)
- RplR, Ribosomal protein L18 (COG0256): CBUD_RS09185 (WP_005771517.1, 117 aa)
- RplS, Ribosomal protein L19 (COG0335): CBUD_RS08180 (WP_005771383.1, 115 aa)
- RplT, Ribosomal protein L20 (COG0292): CBUD_RS07080 (WP_005770935.1, 119 aa)
- RplU, Ribosomal protein L21 (COG0261): CBUD_RS08435 (WP_080512897.1, 117 aa)
- RplV, Ribosomal protein L22 (COG0091): CBUD_RS09240 (WP_010957457.1, 115 aa)
- RplW, Ribosomal protein L23 (COG0089): CBUD_RS09255 (WP_005771542.1, 95 aa)
- RplX, Ribosomal protein L24 (COG0198): CBUD_RS09210 (WP_005771523.1, 107 aa)
- RplY, Ribosomal protein L25 (general stress protein Ctc) (COG1825): CBUD_RS00350 (WP_005770208.1, 244 aa)
- RpmA, Ribosomal protein L27 (COG0211): CBUD_RS08430 (WP_011997214.1, 90 aa)
- RpmB, Ribosomal protein L28 (COG0227): CBUD_RS08950 (WP_005771445.1, 79 aa)
- RpmC, Ribosomal protein L29 (COG0255): CBUD_RS09225 (WP_005771530.1, 65 aa)
- RpmD, Ribosomal protein L30/L7E (COG1841): CBUD_RS09175 (WP_005771513.1, 63 aa)
- RpmE, Ribosomal protein L31 (COG0254): CBUD_RS04860 (WP_005768737.1, 79 aa)
- RpmF, Ribosomal protein L32 (COG0333): CBUD_RS07945 (WP_005771287.1, 64 aa)
- RpmG, Ribosomal protein L33 (COG0267): CBUD_RS08955 (WP_005771448.1, 70 aa)
- RpmH, Ribosomal protein L34 (COG0230): CBUD_RS01025 (WP_005769984.1, 44 aa)
- RpmI, Ribosomal protein L35 (COG0291): CBUD_RS07090 (WP_005770936.1, 64 aa)
- RpmJ, Ribosomal protein L36 (COG0257): CBUD_RS11945 (WP_005771506.1, 40 aa)
